Tetrahydrobiopterin biosynthesis in Ursus maritimus

Class: Cofactor biosynthesis. Proteins placed by automatic annotation (unreviewed entries).

Sub-pathway: tetrahydrobiopterin from 7,8-dihydroneopterin triphosphate
Step 1 of 3: 6-pyruvoyltetrahydropterin synthase (EC 4.2.3.12). Genes: PTS (A0A8M1FY73)
  7,8-dihydroneopterin 3'-triphosphate = 6-pyruvoyl-5,6,7,8-tetrahydropterin + triphosphate + H(+) [RHEA:22048]
